Organism: Panicum virgatum
Source: PlantRegMap (part 3 of 3)

Genes with the motif in their promoter, continued:
Pavir.7KG296300 Pavir.1KG343800 Pavir.9NG194200 Pavir.2NG622100 Pavir.2KG317800 Pavir.5KG055500 Pavir.3KG324100 Pavir.9KG639900 Pavir.9KG583900 Pavir.J590700 Pavir.5NG007600 Pavir.7NG320400 Pavir.2NG244500 Pavir.9KG075700 Pavir.7NG196800 Pavir.3KG239900 Pavir.4NG216000 Pavir.5NG047300 Pavir.6NG340000 Pavir.2NG494300 Pavir.J711600 Pavir.4NG130100 Pavir.1NG137200 Pavir.6KG016500 Pavir.9NG035000
Pavir.2NG428700 Pavir.7KG149400 Pavir.6NG247600 Pavir.2NG490000 Pavir.8NG326200 Pavir.5KG166800 Pavir.3KG140600 Pavir.J376900 Pavir.9NG381000 Pavir.1KG282400 Pavir.9KG634100 Pavir.9KG518000 Pavir.4NG105400 Pavir.4KG097400 Pavir.5KG123300 Pavir.8KG345800 Pavir.J745400 Pavir.2NG183100 Pavir.4KG045900 Pavir.6KG047200 Pavir.5NG533300 Pavir.1KG202700 Pavir.8KG257800 Pavir.3NG114700 Pavir.7KG160800
Pavir.5NG398700 Pavir.1NG431100 Pavir.9KG252800 Pavir.5NG089600 Pavir.4KG071100 Pavir.7KG195200 Pavir.3KG275800 Pavir.J428500 Pavir.3KG218300 Pavir.1NG556100 Pavir.J608400 Pavir.4NG206300 Pavir.9NG814300 Pavir.4KG059000 Pavir.9NG751100 Pavir.1KG248600 Pavir.4NG066500 Pavir.2NG574600 Pavir.5KG411800 Pavir.J593900 Pavir.7KG000700 Pavir.5KG197100 Pavir.2NG566000 Pavir.5KG561600 Pavir.8NG120900
Pavir.4KG161600 Pavir.6KG176000 Pavir.J388200 Pavir.9NG617500 Pavir.5NG370200 Pavir.9NG222700 Pavir.9NG700400 Pavir.6NG025600 Pavir.3NG269900 Pavir.7KG087500 Pavir.7NG426700 Pavir.4KG274500 Pavir.2KG134800 Pavir.3KG119800 Pavir.9NG043200 Pavir.J283200 Pavir.1NG267500 Pavir.9NG214900 Pavir.J532400 Pavir.3KG164800 Pavir.1KG065500 Pavir.4KG021100 Pavir.6NG270300 Pavir.J607500 Pavir.3KG464000
Pavir.2NG223600 Pavir.7NG330400 Pavir.6KG039000 Pavir.6NG288600 Pavir.3KG114300 Pavir.2NG447700 Pavir.5KG224900 Pavir.3NG050000 Pavir.2NG466400 Pavir.J755800 Pavir.4KG205800 Pavir.7KG157200 Pavir.3KG200300 Pavir.9KG084800 Pavir.7KG101700 Pavir.2NG626300 Pavir.3KG244800 Pavir.9NG603400 Pavir.J037500 Pavir.2KG162300 Pavir.5KG557300 Pavir.8KG257700 Pavir.3KG023700 Pavir.5NG155500 Pavir.5NG135500
Pavir.6KG366800 Pavir.7KG220400 Pavir.9KG561600 Pavir.5NG119700 Pavir.2KG247900 Pavir.4NG121800 Pavir.7KG320800 Pavir.2NG085100 Pavir.1NG048800 Pavir.4NG230300 Pavir.9NG249800 Pavir.5KG136900 Pavir.2NG459600 Pavir.5KG698400 Pavir.2NG449700 Pavir.9NG554400 Pavir.2NG477300 Pavir.8NG330100 Pavir.J695400 Pavir.4KG235900 Pavir.2NG369200 Pavir.1NG499500 Pavir.9NG341000 Pavir.7NG419100 Pavir.7NG436700
Pavir.1NG433300 Pavir.4KG340100 Pavir.4KG236200 Pavir.5NG537600 Pavir.8NG105800 Pavir.2NG643100 Pavir.9KG478300 Pavir.8NG311400 Pavir.3KG410200 Pavir.6KG352600 Pavir.9NG054500 Pavir.3KG529600 Pavir.8NG066900 Pavir.4KG396400 Pavir.2NG577700 Pavir.1KG266400 Pavir.5KG058300 Pavir.5KG407100 Pavir.2NG232900 Pavir.1NG267000 Pavir.2KG411600 Pavir.8NG128200 Pavir.4KG028900 Pavir.7NG265400 Pavir.J453100
Pavir.2KG188400 Pavir.8KG106000 Pavir.1NG188200 Pavir.4KG066200 Pavir.1KG146600 Pavir.3NG264800 Pavir.7NG409800 Pavir.6KG313600 Pavir.5NG600400 Pavir.9NG767500 Pavir.5KG453000 Pavir.3NG182600 Pavir.8KG155400 Pavir.1KG309200 Pavir.9KG493300 Pavir.7NG269200 Pavir.2NG202100 Pavir.1NG342300 Pavir.7KG379800 Pavir.2NG415900 Pavir.2NG249200 Pavir.5KG354900 Pavir.5KG657100 Pavir.1NG216800 Pavir.2NG325900
Pavir.7KG114500 Pavir.9KG481400 Pavir.9NG246300 Pavir.2NG159400 Pavir.5KG164000 Pavir.8KG112600 Pavir.9NG091200 Pavir.3KG310700 Pavir.6KG078800 Pavir.2KG205600 Pavir.8KG203500 Pavir.4KG256800 Pavir.1KG452900 Pavir.7NG272600 Pavir.2KG224700 Pavir.4NG097900 Pavir.7KG380100 Pavir.J766400 Pavir.6KG031000 Pavir.2KG377600 Pavir.3KG152300 Pavir.2KG142700 Pavir.1NG498400 Pavir.5NG062200 Pavir.3KG151500
Pavir.2KG095900 Pavir.6NG162700 Pavir.1NG555500 Pavir.8NG173200 Pavir.5NG349100 Pavir.2NG274000 Pavir.8KG173500 Pavir.2NG204900 Pavir.5KG275600 Pavir.3KG419800 Pavir.2KG081600 Pavir.9NG825200 Pavir.4KG049000 Pavir.7NG124500 Pavir.5KG092100 Pavir.5KG284300 Pavir.1NG265200 Pavir.7NG379300 Pavir.4NG108600 Pavir.2KG478000 Pavir.5NG396700 Pavir.9KG298000 Pavir.2NG353800 Pavir.6NG155000 Pavir.9NG085600
Pavir.5KG059000 Pavir.4KG040600 Pavir.5KG749400 Pavir.9NG492100 Pavir.5NG065900 Pavir.2KG554300 Pavir.6KG101300 Pavir.1KG038600 Pavir.7NG434300 Pavir.6NG007100 Pavir.J211400 Pavir.4KG138500 Pavir.6KG064200 Pavir.9KG396300 Pavir.3KG031000 Pavir.3NG048000 Pavir.8NG029200 Pavir.3NG036400 Pavir.7KG097700 Pavir.1KG170200 Pavir.9NG542400 Pavir.9NG406100 Pavir.4NG319600 Pavir.7KG059000 Pavir.1KG497600
Pavir.J020800 Pavir.7NG426100 Pavir.2KG084300 Pavir.5KG206600 Pavir.3KG534100 Pavir.7NG046700 Pavir.5KG382200 Pavir.1KG078000 Pavir.9NG789900 Pavir.7NG075800 Pavir.8NG078100 Pavir.1KG358500 Pavir.6KG392100 Pavir.4KG184200 Pavir.9KG148300 Pavir.9NG777700 Pavir.9KG614700 Pavir.1NG133500 Pavir.9NG696300 Pavir.2NG463600 Pavir.6KG087800 Pavir.2NG321200 Pavir.3KG451400 Pavir.5NG385200 Pavir.7KG205900
Pavir.8NG338100 Pavir.2KG171100 Pavir.2NG025700 Pavir.4KG297300 Pavir.7KG076400 Pavir.9KG582800 Pavir.5KG443500 Pavir.9KG469100 Pavir.4KG373700 Pavir.J288500 Pavir.5KG131300 Pavir.2KG230100 Pavir.9NG687300 Pavir.7NG209700 Pavir.2NG131700 Pavir.3KG324000 Pavir.1KG344500 Pavir.4KG090600 Pavir.1KG539200 Pavir.1KG222600 Pavir.2KG008600 Pavir.9NG544200 Pavir.8KG096500 Pavir.2KG566700 Pavir.1KG043300
Pavir.8NG228300 Pavir.1NG019100 Pavir.9NG772700 Pavir.9NG400000 Pavir.4KG019900 Pavir.9NG679600 Pavir.7NG124200 Pavir.5NG003300 Pavir.J516300 Pavir.4NG243100 Pavir.2KG399600 Pavir.9KG469500 Pavir.4NG087100 Pavir.3KG506500 Pavir.1KG157300 Pavir.4KG308600 Pavir.3KG169000 Pavir.4KG032600 Pavir.2KG497200 Pavir.7NG418900 Pavir.2NG169900 Pavir.9KG130400 Pavir.1NG469800 Pavir.8KG217200 Pavir.7KG065200
Pavir.8KG164600 Pavir.9KG514000 Pavir.8KG371200 Pavir.6NG226600 Pavir.7KG213700 Pavir.2NG478300 Pavir.2NG062900 Pavir.8KG371100 Pavir.5KG074600 Pavir.1KG193800 Pavir.9KG339400 Pavir.5NG086600 Pavir.5NG636200 Pavir.1KG482600 Pavir.1NG553700 Pavir.4KG354100 Pavir.3KG058300 Pavir.6KG349600 Pavir.1NG442100 Pavir.4KG277200 Pavir.2KG311100 Pavir.9NG601100 Pavir.2KG072600 Pavir.5NG095500 Pavir.2KG430400
Pavir.6KG043200 Pavir.9NG639500 Pavir.9KG027300 Pavir.1KG236800 Pavir.6KG101800 Pavir.9KG103200 Pavir.6NG000900 Pavir.7KG011600 Pavir.9KG512800 Pavir.1NG421900 Pavir.9NG358900 Pavir.2KG130800 Pavir.8KG242000 Pavir.3NG274700 Pavir.2NG117700 Pavir.4KG158900 Pavir.2NG399700 Pavir.2NG503700 Pavir.7KG380800 Pavir.3KG148700 Pavir.6NG235000 Pavir.5NG622600 Pavir.8NG172600 Pavir.2NG520500 Pavir.9NG685000
Pavir.5KG539800 Pavir.3NG203900 Pavir.1NG235600 Pavir.9NG632700 Pavir.5NG050100 Pavir.5KG455900 Pavir.4NG092100 Pavir.9KG564200 Pavir.3KG109800 Pavir.J404100 Pavir.7KG164200 Pavir.9NG697900 Pavir.2NG359000 Pavir.7NG367900 Pavir.4KG019700 Pavir.5NG498600 Pavir.2KG160000 Pavir.5NG235400 Pavir.8KG289800 Pavir.4KG087100 Pavir.2NG351700 Pavir.5NG561800 Pavir.7KG231100 Pavir.4NG237400 Pavir.9NG694100
Pavir.5KG683000 Pavir.2KG364400 Pavir.3KG321700 Pavir.9KG263900 Pavir.3KG319100 Pavir.4NG101400 Pavir.1KG409800 Pavir.9NG822600 Pavir.3KG006000 Pavir.5NG022200 Pavir.2KG482600 Pavir.3KG399100 Pavir.9NG014600 Pavir.3NG303300 Pavir.8NG136200 Pavir.9KG448300 Pavir.4NG106700 Pavir.4KG025000 Pavir.5KG347700 Pavir.9NG490800 Pavir.5NG194900 Pavir.5KG326800 Pavir.9KG487600 Pavir.9KG142100 Pavir.1NG427500
Pavir.2KG356700 Pavir.2NG312600 Pavir.1NG395200 Pavir.5KG300200 Pavir.9KG621500 Pavir.8KG383700 Pavir.J329700 Pavir.6KG332900 Pavir.2KG303400 Pavir.5NG456600 Pavir.3NG227100 Pavir.2NG569100 Pavir.2KG070100 Pavir.5KG616900 Pavir.J249200 Pavir.5KG415100 Pavir.2NG528000 Pavir.1NG153300 Pavir.3NG052600 Pavir.3KG284100 Pavir.3KG020500 Pavir.9KG546000 Pavir.5NG514900 Pavir.3NG180000 Pavir.2KG297200
Pavir.9KG380800 Pavir.5NG003800 Pavir.2KG532100 Pavir.8NG204500 Pavir.2NG469700 Pavir.5KG255300 Pavir.9KG259900 Pavir.7KG044300 Pavir.4KG042300 Pavir.5NG123100 Pavir.1NG146700 Pavir.8NG341200 Pavir.7KG202000 Pavir.9KG453600 Pavir.2NG396900 Pavir.5KG435200 Pavir.J602000 Pavir.9KG357300 Pavir.4NG129700 Pavir.1NG006700 Pavir.2KG467700 Pavir.4NG303400 Pavir.4NG334100 Pavir.3NG025700 Pavir.9NG104000
Pavir.6KG374900 Pavir.4KG309600 Pavir.9KG012300 Pavir.2NG126800 Pavir.6NG028600 Pavir.1NG175700 Pavir.3NG117500 Pavir.9KG443400 Pavir.5NG347100 Pavir.1NG169900 Pavir.3KG457900 Pavir.5KG510000 Pavir.6NG179000 Pavir.4KG280400 Pavir.4NG139300 Pavir.3KG467200 Pavir.1KG333500 Pavir.8NG101200 Pavir.2NG500900 Pavir.7KG358600 Pavir.5KG294600 Pavir.6NG309500 Pavir.2NG064500 Pavir.1KG036200 Pavir.2NG592200
Pavir.2NG361300 Pavir.4NG000700 Pavir.9KG539900 Pavir.8KG105100 Pavir.6KG140300 Pavir.J623000 Pavir.8KG134400 Pavir.5NG246400 Pavir.6NG084800 Pavir.5KG240500 Pavir.J567400 Pavir.3KG538100 Pavir.J603000 Pavir.J523800 Pavir.4KG385000 Pavir.9KG491100 Pavir.9KG558300 Pavir.5NG048500 Pavir.2KG230300 Pavir.1KG082800 Pavir.7KG372800 Pavir.6KG239300 Pavir.1NG145900 Pavir.7NG320700 Pavir.7KG333900
Pavir.8KG053200 Pavir.J197900 Pavir.J264700 Pavir.J266200 Pavir.2KG218200 Pavir.9NG518500 Pavir.5KG749300 Pavir.9KG461300 Pavir.3KG444700 Pavir.2NG255500 Pavir.7KG158100 Pavir.9KG104700 Pavir.7KG269700 Pavir.4KG087000 Pavir.2NG564700 Pavir.1KG552700 Pavir.3NG280100 Pavir.9KG123900 Pavir.5KG062700 Pavir.1KG043800 Pavir.1NG049300 Pavir.6NG361500 Pavir.1NG564600 Pavir.8KG020800 Pavir.7NG039700
Pavir.6NG147200 Pavir.9NG443800 Pavir.5KG139000 Pavir.5KG285600 Pavir.9KG058600 Pavir.3KG039400 Pavir.5KG506700 Pavir.2KG574900 Pavir.8NG280200 Pavir.2NG091700 Pavir.J541300 Pavir.2KG349400 Pavir.5KG356800 Pavir.5KG259100 Pavir.5NG229600 Pavir.3NG199700 Pavir.7KG182400 Pavir.3KG167700 Pavir.2KG048100 Pavir.2NG529900 Pavir.3KG329100 Pavir.5KG699000 Pavir.3KG432200 Pavir.4NG038300 Pavir.1KG006700
Pavir.1NG334800 Pavir.1NG161000 Pavir.5NG008700 Pavir.5NG409400 Pavir.5KG728900 Pavir.9NG663700 Pavir.2KG118200 Pavir.5KG192500 Pavir.8KG308400 Pavir.6NG279600 Pavir.9NG734900 Pavir.6KG128600 Pavir.5NG089900 Pavir.4NG038400 Pavir.8NG333600 Pavir.5KG606700 Pavir.4KG178400 Pavir.3NG029000 Pavir.8KG350700 Pavir.1KG283500 Pavir.9NG672500 Pavir.2KG250000 Pavir.9NG765100 Pavir.7NG121200 Pavir.7NG006400
Pavir.9NG819500 Pavir.4KG369900 Pavir.9KG450600 Pavir.1KG458300 Pavir.1KG226300 Pavir.6NG319600 Pavir.3NG249300 Pavir.9NG321500 Pavir.7NG391100 Pavir.9NG279000 Pavir.2NG649700 Pavir.9NG051900 Pavir.2NG600800 Pavir.5KG673700 Pavir.9NG161600 Pavir.9KG140000 Pavir.8NG014300 Pavir.4KG003800 Pavir.3NG041900 Pavir.3KG291500 Pavir.7KG211900 Pavir.7KG348800 Pavir.3NG306600 Pavir.3KG041000 Pavir.8KG361000
Pavir.1NG140300 Pavir.8KG169400 Pavir.4KG276300 Pavir.1KG438600 Pavir.3NG127600 Pavir.4KG222900 Pavir.5KG305600 Pavir.2KG570300 Pavir.9NG492200 Pavir.2NG235300 Pavir.3NG084300 Pavir.2KG329600 Pavir.9NG261200 Pavir.6KG293800 Pavir.4NG071500 Pavir.5KG347100 Pavir.3KG516900 Pavir.9NG322100 Pavir.7KG212500 Pavir.8KG364600 Pavir.6KG236100 Pavir.4KG286700 Pavir.5KG053000 Pavir.3KG358200 Pavir.2NG594900
Pavir.3NG292100 Pavir.9KG204900 Pavir.3NG226300 Pavir.9NG786100 Pavir.1NG260700 Pavir.3NG244700 Pavir.5KG560300 Pavir.6KG366100 Pavir.6KG216700 Pavir.J355400 Pavir.2NG628700 Pavir.1NG010700 Pavir.2NG344000 Pavir.9KG377400 Pavir.5KG602000 Pavir.1NG169000 Pavir.8NG322500 Pavir.5KG211800 Pavir.4KG057600 Pavir.7KG291900 Pavir.2NG619700 Pavir.5NG202800 Pavir.2KG360800 Pavir.2KG371500 Pavir.2NG575400
Pavir.7NG449100 Pavir.6NG358600 Pavir.2KG325400 Pavir.J244200 Pavir.1KG314200 Pavir.J089400 Pavir.7NG243900 Pavir.2NG591700 Pavir.2KG000800 Pavir.9KG326900 Pavir.7NG163500 Pavir.2NG582600 Pavir.3KG330000 Pavir.4KG370100 Pavir.9KG169400 Pavir.1NG525800 Pavir.2KG541100 Pavir.3KG162700 Pavir.6KG101600 Pavir.9NG668500 Pavir.6KG234600 Pavir.8KG108700 Pavir.6KG090300 Pavir.1NG551500 Pavir.3NG281100
Pavir.3KG172000 Pavir.4KG386900 Pavir.9KG445500 Pavir.7KG079000 Pavir.J192900 Pavir.8KG377000 Pavir.5KG663500 Pavir.1NG554900 Pavir.1KG546100 Pavir.9NG813500 Pavir.2KG551400 Pavir.3NG226200 Pavir.3KG475600 Pavir.5NG411400 Pavir.5NG599400 Pavir.3NG022600 Pavir.2KG462400 Pavir.2NG199400 Pavir.9KG275000 Pavir.1KG114300 Pavir.5NG285000 Pavir.1NG114300 Pavir.6KG018600 Pavir.5NG423800 Pavir.J079400
Pavir.3NG225200 Pavir.2KG477300 Pavir.1KG242900 Pavir.3KG241700 Pavir.9KG479600 Pavir.4NG321000 Pavir.4KG330300 Pavir.8KG315400 Pavir.5KG592100 Pavir.1KG061000 Pavir.7KG172900 Pavir.1NG399200 Pavir.1KG374400 Pavir.9KG128000 Pavir.3KG406300 Pavir.3NG320900 Pavir.4KG185300 Pavir.3KG259500 Pavir.3NG109600 Pavir.6NG105700 Pavir.J712800 Pavir.7KG137500 Pavir.2KG001400 Pavir.1KG336600 Pavir.9KG614200
Pavir.8NG138200 Pavir.8NG003900 Pavir.1NG493100 Pavir.1NG224600 Pavir.4KG044200 Pavir.2KG498100 Pavir.2KG347700 Pavir.3KG145700 Pavir.8KG333100 Pavir.2KG454500 Pavir.1KG050000 Pavir.7NG226600 Pavir.2NG070900 Pavir.2NG505100 Pavir.2KG519800 Pavir.8KG192300 Pavir.9KG559300 Pavir.1KG549400 Pavir.1NG550200 Pavir.J737100 Pavir.3NG002400 Pavir.6NG206100 Pavir.6KG107700 Pavir.3KG504200 Pavir.5KG062600
Pavir.2NG123900 Pavir.J029400 Pavir.3NG004200 Pavir.1NG332900 Pavir.J678400 Pavir.2NG630200 Pavir.5KG055400 Pavir.9NG750600 Pavir.9KG065700 Pavir.2NG088600 Pavir.3KG515600 Pavir.3NG125600 Pavir.4NG043800 Pavir.5NG055200 Pavir.2KG340200 Pavir.3KG190300 Pavir.9KG025100 Pavir.9NG525400 Pavir.9NG042300 Pavir.7NG020300 Pavir.2KG147400 Pavir.9KG490300 Pavir.9NG230700 Pavir.1NG079000 Pavir.8KG329800
Pavir.8KG029900 Pavir.5NG025300 Pavir.J713200 Pavir.7NG425800 Pavir.4KG332600 Pavir.2KG535300 Pavir.1KG423300 Pavir.9NG343300 Pavir.7NG413100 Pavir.6KG005200 Pavir.1KG218300 Pavir.J410900 Pavir.2KG381900 Pavir.4NG097100 Pavir.7KG047800 Pavir.3KG269000 Pavir.7KG205400 Pavir.7KG042700 Pavir.5KG625800 Pavir.3KG429900 Pavir.3NG255600 Pavir.3KG456600 Pavir.5KG314300 Pavir.6KG268000 Pavir.9KG430500
Pavir.4KG353800 Pavir.1NG452400 Pavir.2NG057000 Pavir.1NG292500 Pavir.2NG195200 Pavir.4KG150300 Pavir.3KG228300 Pavir.J657100 Pavir.5NG178000 Pavir.1KG529700 Pavir.2KG308400 Pavir.7KG318000 Pavir.3KG013800 Pavir.3KG104700 Pavir.1KG198400 Pavir.7KG137600 Pavir.7NG448800 Pavir.3NG262600 Pavir.9KG111600 Pavir.2KG094200 Pavir.6KG060800 Pavir.4KG339000 Pavir.7NG099600 Pavir.1KG063200 Pavir.2NG002800
Pavir.1KG368800 Pavir.9NG294200 Pavir.2NG639300 Pavir.6KG323500 Pavir.9KG146700 Pavir.J766300 Pavir.6NG222700 Pavir.5KG121500 Pavir.2NG295700 Pavir.5KG389000 Pavir.7NG127300 Pavir.5NG351200 Pavir.9NG174600 Pavir.9KG226600 Pavir.7KG408700 Pavir.1NG327500 Pavir.7NG213200 Pavir.7KG199800 Pavir.1NG503800 Pavir.7KG319200 Pavir.1NG203700 Pavir.J064500 Pavir.2NG504500 Pavir.3KG276000 Pavir.7NG308700
Pavir.3KG233200 Pavir.J553300 Pavir.3KG356100 Pavir.3KG490300 Pavir.3KG038400 Pavir.8KG362500 Pavir.9KG174700 Pavir.9NG280300 Pavir.1NG143000 Pavir.8NG333500 Pavir.5NG611200 Pavir.3NG107100 Pavir.9KG014100 Pavir.7NG197900 Pavir.6KG320700 Pavir.1NG085800 Pavir.4KG006200 Pavir.3KG216700 Pavir.8NG186800 Pavir.2NG055000 Pavir.7NG285800 Pavir.5NG087100 Pavir.9KG287400 Pavir.3NG203000 Pavir.9KG385000
Pavir.5KG314000 Pavir.3NG170800 Pavir.7NG312100 Pavir.2NG111300 Pavir.J033000 Pavir.1NG487100 Pavir.2KG152700 Pavir.3NG292300 Pavir.1KG420300 Pavir.3NG042200 Pavir.1NG247000 Pavir.3KG067700 Pavir.6NG247500 Pavir.7KG091500 Pavir.3NG318100 Pavir.2KG259800 Pavir.2NG115600 Pavir.3KG046600 Pavir.7KG364900 Pavir.1NG320400 Pavir.4KG138800 Pavir.4NG289400 Pavir.1KG364000 Pavir.9KG388900 Pavir.2NG414500
Pavir.1KG557300 Pavir.1KG100300 Pavir.5KG472800 Pavir.7KG380200 Pavir.3KG389800 Pavir.7NG069400 Pavir.5KG003200 Pavir.5KG461600 Pavir.1NG533300 Pavir.3NG277500 Pavir.2KG023000 Pavir.8KG345100 Pavir.3KG481400 Pavir.8KG118000 Pavir.8NG098900 Pavir.9NG698300 Pavir.4KG289200 Pavir.J052900 Pavir.2NG313700 Pavir.9NG088600 Pavir.7KG250700 Pavir.J109500 Pavir.9KG426400 Pavir.9NG421200 Pavir.3NG270100
Pavir.6KG306900 Pavir.9NG837400 Pavir.8KG197900 Pavir.1KG451700 Pavir.5KG390500 Pavir.7NG420600 Pavir.7NG409300 Pavir.8NG180400 Pavir.2NG028600 Pavir.9KG414800 Pavir.7NG080400 Pavir.5KG621200 Pavir.1NG316200 Pavir.J147000 Pavir.6KG190900 Pavir.8NG049800 Pavir.6KG185600 Pavir.2NG339400 Pavir.1KG303400 Pavir.9NG238500 Pavir.9NG639600 Pavir.8NG036200 Pavir.8KG070100 Pavir.5KG490000 Pavir.3KG090400
Pavir.5KG080500 Pavir.4KG000900 Pavir.5KG261100 Pavir.8NG025600 Pavir.J459400 Pavir.5KG672200 Pavir.5NG364200 Pavir.2KG354100 Pavir.9NG381400 Pavir.8KG060600 Pavir.6NG292200 Pavir.9KG441400 Pavir.9KG587700 Pavir.4NG259600 Pavir.J542600 Pavir.J622700 Pavir.2NG520600 Pavir.9KG589500 Pavir.6NG259700 Pavir.6KG062800 Pavir.9KG283600 Pavir.9NG160700 Pavir.J039500 Pavir.6KG092000 Pavir.5KG290900
Pavir.2KG403400 Pavir.3NG020300 Pavir.9NG775800 Pavir.8KG126800 Pavir.2KG188500 Pavir.2NG550100 Pavir.5NG097000 Pavir.4NG336800 Pavir.1NG077800 Pavir.5NG419700 Pavir.2NG622200 Pavir.9KG521400 Pavir.J725600 Pavir.3NG200900 Pavir.8KG012300 Pavir.J506500 Pavir.8KG350600 Pavir.8KG063600 Pavir.2KG426900 Pavir.5KG085600 Pavir.J543400 Pavir.9NG074700 Pavir.4KG091100 Pavir.4KG213900 Pavir.7NG303100
Pavir.2NG287400 Pavir.8KG210900 Pavir.1NG149300 Pavir.6KG384200 Pavir.8KG363200 Pavir.1KG541900 Pavir.8KG217700 Pavir.5NG207400 Pavir.1KG117300 Pavir.4KG134400 Pavir.6KG150800 Pavir.3KG193300 Pavir.5NG599000 Pavir.3KG116700 Pavir.6NG083000 Pavir.4KG118600 Pavir.5KG394900 Pavir.9KG112900 Pavir.J780500 Pavir.9NG730300 Pavir.9KG438800 Pavir.2KG408900 Pavir.5KG403000 Pavir.2NG213300 Pavir.7KG383200
Pavir.8KG270600 Pavir.5NG086700 Pavir.6KG304100 Pavir.5KG297700 Pavir.5KG684900 Pavir.9NG169600 Pavir.2NG027500 Pavir.1NG128200 Pavir.9KG009500 Pavir.5NG254600 Pavir.2KG592800 Pavir.7KG149300 Pavir.5KG119900 Pavir.5KG734400 Pavir.2KG533900 Pavir.9NG349100 Pavir.9KG287900 Pavir.2NG357100 Pavir.7NG337500 Pavir.3NG022000 Pavir.9NG618400 Pavir.7KG414600 Pavir.6KG017000 Pavir.3KG021500 Pavir.9NG685100
Pavir.7KG132000 Pavir.1NG267900 Pavir.5KG077400 Pavir.2NG503500 Pavir.6NG098300 Pavir.J674200 Pavir.5NG095400 Pavir.8NG140900 Pavir.7KG310700 Pavir.9NG059700 Pavir.8NG275100 Pavir.9NG460200 Pavir.1KG358400 Pavir.6KG412600 Pavir.9KG184000 Pavir.6KG384800 Pavir.7NG215100 Pavir.2NG439600 Pavir.7KG270000 Pavir.8NG318300 Pavir.2NG612300 Pavir.4KG112300 Pavir.4KG324000 Pavir.7KG229300 Pavir.8KG010000
Pavir.2NG639400 Pavir.1NG496900 Pavir.1KG054000 Pavir.J412700 Pavir.9NG026100 Pavir.3KG342500 Pavir.9NG760800 Pavir.9KG400300 Pavir.7KG381000 Pavir.7KG010400 Pavir.1NG356400 Pavir.1NG090900 Pavir.1KG080800 Pavir.2KG275400 Pavir.8NG080500 Pavir.8KG330100 Pavir.9NG383600

Regulon: Pavir.1KG552700 targets
